A pathway in Danio rerio.

Steps of the pathway (the order is not curated; it follows the arrows of the diagram):
1. gnaq leads to trioa
2. gnaq leads to (PLCB1, PLCB2, plcb3, PLCB4 (plcb4a))
3. trioa leads to RHOA
4. RHOA leads to (pkn1a, PKN2 (pkn2b), prkcg)
5. RHOA leads to rock1
6. (pkn1a, PKN2 (pkn2b), prkcg) leads to ptk2ab (dashed line)
7. ptk2ab leads to (pik3ca, pik3cb, pik3cd, pik3r1, pik3r2, pik3r3b)
8. ptk2ab inhibits lats1:lats2:mob1a complex
9. ptk2ab leads to yap1
10. (pik3ca, pik3cb, pik3cd, pik3r1, pik3r2, pik3r3b) leads to (LO018430.2, akt2l, akt3a)
11. (LO018430.2, akt2l, akt3a) inhibits tsc1a:CABZ01067150.2 complex
12. tsc1a:CABZ01067150.2 complex inhibits mtor
13. mtor leads to Aberrant cell growth Survival Cancer [nucleus]
14. lats1:lats2:mob1a complex inhibits yap1
15. yap1 leads to yap1 [nucleus]
16. rock1 leads to ptk2ab (dashed line)
17. (PLCB1, PLCB2, plcb3, PLCB4 (plcb4a)) leads to DAG (dashed line)
18. DAG leads to PKC (dashed line)
19. PKC leads to mapk1 (dashed line)
20. mapk1 leads to Aberrant cell growth Survival Cancer [nucleus] (dashed line)
21. (FAK inhibitor, Darovasertib) leads to Cell death Tumor regression (dashed line)
22. Darovasertib inhibits (pkn1a, PKN2 (pkn2b), prkcg)
23. Darovasertib inhibits PKC
24. FAK inhibitor inhibits ptk2ab
25. (tead1b, yap1, TEAD2, tead3a, TEAD4) -> Aberrant cell growth Survival Cancer [nucleus] (transcription/translation) (dashed line)

Gene products (31): tead1b, gnaq, tsc1a, yap1, ptk2ab, mtor, pik3ca, trioa, pkn1a, rock1, tead3a, tead4, plcb1, PLCB2, plcb3, plcb4a, mapk1, lats1, lats2, mob1a, pkn2b, prkcg, LO018430.2, akt2l, akt3a, CABZ01067150.2, pik3cb, pik3cd, pik3r1, pik3r2, pik3r3b

Small molecules: FAK inhibitor (CHEBI:76617), Darovasertib (DrugBank DB16059), DAG (CHEBI:18035)

This is the pathway: Inhibition of GNAQ-regulated signaling in uveal melanoma
Danio rerio pathway, WikiPathways WP5490
This pathway was inferred from Homo sapiens pathway WP5490.gpml (WP5490_r142101) with a 83.0% conversion rate.
Classified as: G protein mediated signaling pathway; uveal cancer; melanocyte

This pathway describes parallel and converging signaling pathways driven by GNAQ (Gαq) in uveal melanoma, and the inhibitory effects of darovasertib and FAKi (FAK inhibitor). Key points from Arang et al: Darovasertib is a dual inhibitor of PKC and PRK/PKN; downstream of mutant GNAQ darovasertib blocks ERK and diminishes FAK activity; Darovasertib and FAKi act synergistically in preclinical uveal melanoma models.

This pathway model was developed based on Figure 7 in Arang et al.

Diagram labels: Melanocyte; Classical signaling pathway; Non-canonical signaling pathway; Hippo pathway
References:
- Arang N et al. (2023) High-throughput chemogenetic drug screening reveals PKC-RhoA/PKN as a targetable signaling vulnerability in GNAQ-driven uveal melanoma. Cell Rep Med. PMID 37858338